Organism: Glycine max
Source: MapMan bin assignment (PLAZA 5.0)

Genes assigned to this bin (1):
- LOC100775475 (ATP-dependent DNA helicase 2 subunit KU70)

MapMan bin: DNA damage response > nonhomologous end-joining (NHEJ) repair > Ku70-Ku80 helicase complex > component KU70
Identifier: 14.4.1.1
Parent bin: DNA damage response > nonhomologous end-joining (NHEJ) repair > Ku70-Ku80 helicase complex
